NAD biosynthesis in Anseongella ginsenosidimutans Gsoil 524

Genome GCF_008033235.1 (Bacteroidota); 6 of 9 orthologous groups present.

- NadA, Quinolinate synthase (COG0379; EC 2.5.1.72): FRZ59_RS03955 (WP_132128024.1, 331 aa)
  iminosuccinate + dihydroxyacetone phosphate = quinolinate + phosphate + 2 H2O + H(+)
- NadC, Nicotinate-nucleotide pyrophosphorylase (COG0157; EC 2.4.2.19): FRZ59_RS13675 (WP_132128391.1, 285 aa)
  nicotinate beta-D-ribonucleotide + CO2 + diphosphate = quinolinate + 5-phospho-alpha-D-ribose 1-diphosphate + 2 H(+)
- NadD, Nicotinate mononucleotide adenylyltransferase (COG1057; EC 2.7.7.18): FRZ59_RS06625 (WP_132130082.1, 191 aa)
  nicotinate beta-D-ribonucleotide + ATP + H(+) = deamido-NAD(+) + diphosphate
- NadE, NAD+ synthase (COG0171; EC 6.3.1.5): FRZ59_RS01710 (WP_132127592.1, 583 aa)
  deamido-NAD(+) + NH4(+) + ATP = AMP + diphosphate + NAD(+) + H(+)
- PncC, Nicotinamide mononucleotide deamidase (COG1546; EC 3.5.1.42): FRZ59_RS08900 (WP_158640578.1, 171 aa), FRZ59_RS15970 (WP_132129871.1, 427 aa)
  beta-nicotinamide D-ribonucleotide + H2O = nicotinate beta-D-ribonucleotide + NH4(+)
- NadR3, Ribosylnicotinamide kinase (COG3172; EC 2.7.1.22): FRZ59_RS05010 (WP_132128214.1, 175 aa)
  beta-nicotinamide D-riboside + ATP = beta-nicotinamide D-ribonucleotide + ADP + H(+)
Not found in this genome: NadB (COG0029), PncB (COG1488), NadR (COG1056)
